# Glutathione metabolism - Metallosphaera javensis
KEGG pathway mjn00480
Organism: Metallosphaera javensis (Prokaryotes > Archaea > Thermoproteota > Metallosphaera)
Genes are placed on KEGG's reference pathway by orthology. The organism may not use every step.
Class: Metabolism > Metabolism of other amino acids

## Reactions
Glutathione => Cys-Gly + L-Glutamate. Glutathione + H2O <=> Cys-Gly + L-Glutamate (R00494, EC 3.4.19.13). Catalysed by gamma-glutamyltranspeptidase / glutathione hydrolase: MjAS7_0857.
Cys-Gly => Glycine + L-Cysteine. Cys-Gly + H2O <=> L-Cysteine + Glycine (R00899, EC 3.4.11.2). Catalysed by aminopeptidase N: MjAS7_0925.
Glutathione + L-Amino acid => (5-L-Glutamyl)-L-amino acid + Cys-Gly. Glutathione + L-Amino acid <=> Cys-Gly + (5-L-Glutamyl)-L-amino acid (R01262, EC 2.3.2.2). Catalysed by gamma-glutamyltranspeptidase / glutathione hydrolase: MjAS7_0857.
R-S-Glutathione => R-S-Cysteinylglycine + L-Glutamate. R-S-Glutathione + H2O <=> R-S-Cysteinylglycine + L-Glutamate (R03916, EC 2.3.2.2). Catalysed by gamma-glutamyltranspeptidase / glutathione hydrolase: MjAS7_0857.
R-S-Cysteinylglycine => S-Substituted L-cysteine + Glycine. R-S-Cysteinylglycine + H2O <=> S-Substituted L-cysteine + Glycine (R04951, EC 3.4.11.2). Catalysed by aminopeptidase N: MjAS7_0925.
NADP+ => NADPH. Isocitrate + NADP+ <=> 2-Oxoglutarate + CO2 + NADPH + H+ (R00267, EC 1.1.1.42). Catalysed by isocitrate dehydrogenase: MjAS7_1469.
Putrescine => Spermidine. S-Adenosylmethioninamine + Putrescine <=> 5'-Methylthioadenosine + Spermidine (R01920, EC 2.5.1.16). Catalysed by spermidine synthase: MjAS7_0545.
Cadaverine => Aminopropylcadaverine. S-Adenosylmethioninamine + Cadaverine <=> 5'-Methylthioadenosine + Aminopropylcadaverine (R08359, EC 2.5.1.16). Catalysed by spermidine synthase: MjAS7_0545.
